Organism: Schizopora paradoxa. Proteins placed by automatic annotation (unreviewed entries).

Other members. Genes: SCHPADRAFT_903045 (A0A0H2SCT4)

Pathway: IMP biosynthesis via salvage pathway (purine metabolism) in Schizopora paradoxa.
